Pathway: Lipoic acid metabolism - Paenarthrobacter aurescens
KEGG pathway aau00785
Organism: Paenarthrobacter aurescens (Prokaryotes > Bacteria > Actinomycetota > Paenarthrobacter)
Derived from the reference map by orthology, which does not show that the pathway is active here.
Class: Metabolism > Metabolism of cofactors and vitamins

[Pyruvate oxidation, pyruvate => acetyl-CoA (module M00307, complete in this genome)]
1. Pyruvate + Thiamin diphosphate => 2-(alpha-Hydroxyethyl)thiamine diphosphate. Pyruvate + Thiamin diphosphate <=> 2-(alpha-Hydroxyethyl)thiamine diphosphate + CO2 (R00014, EC 1.2.4.1). Catalysed by pyruvate dehydrogenase E1 component: AAur_3391, AAur_2433, aceE (AAur_1912).
2. 2-(alpha-Hydroxyethyl)thiamine diphosphate + Enzyme N6-(lipoyl)lysine <=> [Dihydrolipoyllysine-residue acetyltransferase] S-acetyldihydrolipoyllysine + Thiamin diphosphate (R03270, EC 1.2.4.1). Catalysed by pyruvate dehydrogenase E1 component: AAur_3391, AAur_2433, aceE.
3. [Dihydrolipoyllysine-residue acetyltransferase] S-acetyldihydrolipoyllysine => Acetyl-CoA + Enzyme N6-(dihydrolipoyl)lysine. Acetyl-CoA + Enzyme N6-(dihydrolipoyl)lysine <=> CoA + [Dihydrolipoyllysine-residue acetyltransferase] S-acetyldihydrolipoyllysine (R02569, EC 2.3.1.12). Catalysed by pyruvate dehydrogenase E2 component (dihydrolipoyllysine-residue acetyltransferase): AAur_1755.
* Alternative to steps 1-3: Pyruvate => Acetyl-CoA. Pyruvate + CoA + NAD+ <=> Acetyl-CoA + CO2 + NADH + H+ (R00209, EC 1.2.1.104). Catalysed by pyruvate dehydrogenase E1 component: AAur_3391, AAur_2433, aceE; dihydrolipoyl dehydrogenase: lpdA (AAur_1756); pyruvate dehydrogenase E2 component (dihydrolipoyllysine-residue acetyltransferase): AAur_1755.
4. Enzyme N6-(dihydrolipoyl)lysine <=> Enzyme N6-(lipoyl)lysine. Enzyme N6-(dihydrolipoyl)lysine + NAD+ <=> Enzyme N6-(lipoyl)lysine + NADH + H+ (R07618, EC 1.8.1.4). Catalysed by dihydrolipoyl dehydrogenase: lpdA.

[Lipoic acid biosynthesis, plants and bacteria, octanoyl-ACP => dihydrolipoyl-E2/H (module M00881, complete in this genome)]
1. Octanoyl-[acp] => [Lipoyl-carrier protein E2]-N6-octanoyl-L-lysine. Octanoyl-[acp] + Lipoyl-carrier protein E2 <=> [Lipoyl-carrier protein E2]-N6-octanoyl-L-lysine + Acyl-carrier protein (R12427, EC 2.3.1.181). Catalysed by lipoyl(octanoyl) transferase: lipB (AAur_1748).
2. [Lipoyl-carrier protein E2]-N6-octanoyl-L-lysine => Enzyme N6-(dihydrolipoyl)lysine. [Lipoyl-carrier protein E2]-N6-octanoyl-L-lysine + [Fe-S] cluster scaffold protein carrying a [4Fe-4S]2+ cluster + 2 S-Adenosyl-L-methionine + 2 Reduced [2Fe-2S] ferredoxin + 8 H+ <=> Enzyme N6-(dihydrolipoyl)lysine + [Fe-S] cluster scaffold protein + 2 Hydrogen sulfide + 4 Fe2+ + 2 L-Methionine + 2 5'-Deoxyadenosine + 2 Oxidized [2Fe-2S] ferredoxin (R12423, EC 2.8.1.8). Catalysed by lipoyl synthase: lipA (AAur_1747), lipA (AAur_4002).
3. From the substrate of step 1: Octanoyl-[acp] => [Glycine cleavage system H]-N6-octanoyl-L-lysine. Octanoyl-[acp] + Glycine cleavage system H <=> [Glycine cleavage system H]-N6-octanoyl-L-lysine + Acyl-carrier protein (R12428, EC 2.3.1.181). Catalysed by lipoyl(octanoyl) transferase: lipB.
4. [Glycine cleavage system H]-N6-octanoyl-L-lysine => Dihydrolipoylprotein. [Glycine cleavage system H]-N6-octanoyl-L-lysine + [Fe-S] cluster scaffold protein carrying a [4Fe-4S]2+ cluster + 2 S-Adenosyl-L-methionine + 2 Reduced [2Fe-2S] ferredoxin + 8 H+ <=> Dihydrolipoylprotein + [Fe-S] cluster scaffold protein + 2 Hydrogen sulfide + 4 Fe2+ + 2 L-Methionine + 2 5'-Deoxyadenosine + 2 Oxidized [2Fe-2S] ferredoxin (R12424, EC 2.8.1.8). Catalysed by lipoyl synthase: lipA.

[Glycine cleavage system (module M00621, complete in this genome)]
1. Glycine + Lipoylprotein <=> [Protein]-S8-aminomethyldihydrolipoyllysine + CO2 (R03425, EC 1.4.4.2). Catalysed by glycine cleavage system P protein (glycine dehydrogenase): gcvP (AAur_4007), gcvP (AAur_0987).
2. [Protein]-S8-aminomethyldihydrolipoyllysine + Tetrahydrofolate <=> Dihydrolipoylprotein + 5,10-Methylenetetrahydrofolate + Ammonia (R04125, EC 2.1.2.10). Catalysed by glycine cleavage system T protein (aminomethyltransferase): gcvT (AAur_4006), gcvT (AAur_0988).
3. Dihydrolipoylprotein <=> Lipoylprotein. Dihydrolipoylprotein + NAD+ <=> Lipoylprotein + NADH + H+ (R03815, EC 1.8.1.4). Catalysed by dihydrolipoyl dehydrogenase: lpdA.
4. From the substrate of step 2: Glycine + Tetrahydrofolate => Ammonia + 5,10-Methylenetetrahydrofolate. Glycine + Tetrahydrofolate + NAD+ <=> 5,10-Methylenetetrahydrofolate + Ammonia + CO2 + NADH + H+ (R01221, EC 1.4.1.27). Catalysed by glycine cleavage system P protein (glycine dehydrogenase): gcvP; dihydrolipoyl dehydrogenase: lpdA; glycine cleavage system T protein (aminomethyltransferase): gcvT; glycine cleavage system H protein: gcvH (AAur_4005), gcvH (AAur_0989), gcvH (AAur_1680).

[Further reactions]
* Dihydrolipoylprotein => Enzyme N6-(dihydrolipoyl)lysine. Dihydrolipoylprotein + Lipoyl-carrier protein E2 <=> Glycine cleavage system H + Enzyme N6-(dihydrolipoyl)lysine (R12432, EC 2.3.1.204). Catalysed by lipoyl-[GcvH]:protein N-lipoyltransferase: AAur_2320.
* Links Enzyme N6-(dihydrolipoyl)lysine + 2-Methylpropanoyl-CoA and [Dihydrolipoyllysine-residue (2-methylpropanoyl)transferase] S-(2-methylpropanoyl)dihydrolipoyllysine. 2-Methylpropanoyl-CoA + Enzyme N6-(dihydrolipoyl)lysine <=> CoA + [Dihydrolipoyllysine-residue (2-methylpropanoyl)transferase] S-(2-methylpropanoyl)dihydrolipoyllysine (R02662, EC 2.3.1.168). Catalysed by 2-oxoisovalerate dehydrogenase E2 component (dihydrolipoyl transacylase): AAur_3154, AAur_1523, AAur_3891.
* Links Enzyme N6-(dihydrolipoyl)lysine + (S)-2-Methylbutanoyl-CoA and [Dihydrolipoyllysine-residue (2-methylpropanoyl)transferase] S-(2-methylbutanoyl)dihydrolipoyllysine. (S)-2-Methylbutanoyl-CoA + Enzyme N6-(dihydrolipoyl)lysine <=> CoA + [Dihydrolipoyllysine-residue (2-methylpropanoyl)transferase] S-(2-methylbutanoyl)dihydrolipoyllysine (R03174, EC 2.3.1.168). Catalysed by 2-oxoisovalerate dehydrogenase E2 component (dihydrolipoyl transacylase): AAur_3154, AAur_1523, AAur_3891.
* Links Enzyme N6-(dihydrolipoyl)lysine + 3-Methylbutanoyl-CoA and [Dihydrolipoyllysine-residue (2-methylpropanoyl)transferase] S-(3-methylbutanoyl)dihydrolipoyllysine. 3-Methylbutanoyl-CoA + Enzyme N6-(dihydrolipoyl)lysine <=> CoA + [Dihydrolipoyllysine-residue (2-methylpropanoyl)transferase] S-(3-methylbutanoyl)dihydrolipoyllysine (R04097, EC 2.3.1.168). Catalysed by 2-oxoisovalerate dehydrogenase E2 component (dihydrolipoyl transacylase): AAur_3154, AAur_1523, AAur_3891.
* 2-Oxoglutarate + Thiamin diphosphate => 3-Carboxy-1-hydroxypropyl-ThPP. 2-Oxoglutarate + Thiamin diphosphate <=> 3-Carboxy-1-hydroxypropyl-ThPP + CO2 (R00621, EC 1.2.4.2). Catalysed by multifunctional 2-oxoglutarate metabolism enzyme: sucA (AAur_2635).
* 3-Carboxy-1-hydroxypropyl-ThPP + Enzyme N6-(lipoyl)lysine <=> [Dihydrolipoyllysine-residue succinyltransferase] S-succinyldihydrolipoyllysine + Thiamin diphosphate (R03316, EC 1.2.4.2). Catalysed by multifunctional 2-oxoglutarate metabolism enzyme: sucA.
* Links Thiamin diphosphate + 3-Methyl-2-oxobutanoic acid and 2-Methyl-1-hydroxypropyl-ThPP. 3-Methyl-2-oxobutanoic acid + Thiamin diphosphate <=> 2-Methyl-1-hydroxypropyl-ThPP + CO2 (R07599, EC 1.2.4.4). Catalysed by 2-oxoisovalerate dehydrogenase E1 component subunit alpha: AAur_3893, AAur_1521, AAur_2538; 2-oxoisovalerate dehydrogenase E1 component subunit beta: AAur_1522, AAur_2539, AAur_3892, AAur_3155.
* Links 2-Methyl-1-hydroxypropyl-ThPP + Enzyme N6-(lipoyl)lysine and Thiamin diphosphate + [Dihydrolipoyllysine-residue (2-methylpropanoyl)transferase] S-(2-methylpropanoyl)dihydrolipoyllysine. 2-Methyl-1-hydroxypropyl-ThPP + Enzyme N6-(lipoyl)lysine <=> [Dihydrolipoyllysine-residue (2-methylpropanoyl)transferase] S-(2-methylpropanoyl)dihydrolipoyllysine + Thiamin diphosphate (R07600, EC 1.2.4.4). Catalysed by 2-oxoisovalerate dehydrogenase E1 component subunit alpha: AAur_3893, AAur_1521, AAur_2538; 2-oxoisovalerate dehydrogenase E1 component subunit beta: AAur_1522, AAur_2539, AAur_3892, AAur_3155.
* Links Thiamin diphosphate + 4-Methyl-2-oxopentanoate and 3-Methyl-1-hydroxybutyl-ThPP. 4-Methyl-2-oxopentanoate + Thiamin diphosphate <=> 3-Methyl-1-hydroxybutyl-ThPP + CO2 (R07601, EC 1.2.4.4). Catalysed by 2-oxoisovalerate dehydrogenase E1 component subunit alpha: AAur_3893, AAur_1521, AAur_2538; 2-oxoisovalerate dehydrogenase E1 component subunit beta: AAur_1522, AAur_2539, AAur_3892, AAur_3155.
* Links 3-Methyl-1-hydroxybutyl-ThPP + Enzyme N6-(lipoyl)lysine and Thiamin diphosphate + [Dihydrolipoyllysine-residue (2-methylpropanoyl)transferase] S-(3-methylbutanoyl)dihydrolipoyllysine. 3-Methyl-1-hydroxybutyl-ThPP + Enzyme N6-(lipoyl)lysine <=> [Dihydrolipoyllysine-residue (2-methylpropanoyl)transferase] S-(3-methylbutanoyl)dihydrolipoyllysine + Thiamin diphosphate (R07602, EC 1.2.4.4). Catalysed by 2-oxoisovalerate dehydrogenase E1 component subunit alpha: AAur_3893, AAur_1521, AAur_2538; 2-oxoisovalerate dehydrogenase E1 component subunit beta: AAur_1522, AAur_2539, AAur_3892, AAur_3155.
* Links Thiamin diphosphate + (S)-3-Methyl-2-oxopentanoic acid and 2-Methyl-1-hydroxybutyl-ThPP. (S)-3-Methyl-2-oxopentanoic acid + Thiamin diphosphate <=> 2-Methyl-1-hydroxybutyl-ThPP + CO2 (R07603, EC 1.2.4.4). Catalysed by 2-oxoisovalerate dehydrogenase E1 component subunit alpha: AAur_3893, AAur_1521, AAur_2538; 2-oxoisovalerate dehydrogenase E1 component subunit beta: AAur_1522, AAur_2539, AAur_3892, AAur_3155.
* Links 2-Methyl-1-hydroxybutyl-ThPP + Enzyme N6-(lipoyl)lysine and Thiamin diphosphate + [Dihydrolipoyllysine-residue (2-methylpropanoyl)transferase] S-(2-methylbutanoyl)dihydrolipoyllysine. 2-Methyl-1-hydroxybutyl-ThPP + Enzyme N6-(lipoyl)lysine <=> [Dihydrolipoyllysine-residue (2-methylpropanoyl)transferase] S-(2-methylbutanoyl)dihydrolipoyllysine + Thiamin diphosphate (R07604, EC 1.2.4.4). Catalysed by 2-oxoisovalerate dehydrogenase E1 component subunit alpha: AAur_3893, AAur_1521, AAur_2538; 2-oxoisovalerate dehydrogenase E1 component subunit beta: AAur_1522, AAur_2539, AAur_3892, AAur_3155.
* [Dihydrolipoyllysine-residue succinyltransferase] S-succinyldihydrolipoyllysine => Succinyl-CoA + Enzyme N6-(dihydrolipoyl)lysine. Succinyl-CoA + Enzyme N6-(dihydrolipoyl)lysine <=> CoA + [Dihydrolipoyllysine-residue succinyltransferase] S-succinyldihydrolipoyllysine (R02570, EC 2.3.1.61). Catalysed by multifunctional 2-oxoglutarate metabolism enzyme: sucA.
* (R)-Lipoate => Lipoyl-AMP. ATP + (R)-Lipoate <=> Diphosphate + Lipoyl-AMP (R07770, EC 6.3.1.20). Catalysed by lipoate---protein ligase: AAur_2129.
* Octanoic acid => [Lipoyl-carrier protein E2]-N6-octanoyl-L-lysine. ATP + Octanoic acid + Lipoyl-carrier protein E2 <=> [Lipoyl-carrier protein E2]-N6-octanoyl-L-lysine + AMP + Diphosphate (R12429, EC 6.3.1.20). Catalysed by lipoate---protein ligase: AAur_2129.
* (R)-Lipoate => Lipoylprotein. ATP + (R)-Lipoate + Glycine cleavage system H <=> Lipoylprotein + AMP + Diphosphate (R12433, EC 6.3.1.20). Catalysed by lipoate---protein ligase: AAur_2129.
* Dihydrolipoate => Dihydrolipoyl-AMP. ATP + Dihydrolipoate <=> Dihydrolipoyl-AMP + Diphosphate (R12434). Catalysed by lipoate---protein ligase: AAur_2129.
* (R)-Lipoate => Enzyme N6-(lipoyl)lysine. ATP + (R)-Lipoate + Lipoyl-carrier protein E2 <=> Enzyme N6-(lipoyl)lysine + AMP + Diphosphate (R12449, EC 6.3.1.20). Catalysed by lipoate---protein ligase: AAur_2129.

[Modules complete in this genome]
* Glycine cleavage system (M00621)
* Pyruvate oxidation, pyruvate => acetyl-CoA (M00307)
* Lipoic acid biosynthesis, plants and bacteria, octanoyl-ACP => dihydrolipoyl-E2/H (M00881)
